GMP biosynthesis in Dokdonella immobilis

Class: Purine metabolism. Proteins placed by automatic annotation (unreviewed entries).

Sub-pathway: GMP from XMP (L-Gln route)
Step 1 of 1: GMP synthase (glutamine-hydrolyzing) (EC 6.3.5.2). Genes: guaA (SAMN05216289_105121, A0A1I4WK54)
  XMP + L-glutamine + ATP + H2O = GMP + L-glutamate + AMP + diphosphate + 2 H(+) [RHEA:11680]
